L-isoleucine biosynthesis in Arachis duranensis

Class: Amino-acid biosynthesis. Proteins placed by automatic annotation (unreviewed entries).

Sub-pathway: 2-oxobutanoate from L-threonine
Step 1 of 1: threonine ammonia-lyase (EC 4.3.1.19). Genes: LOC107476237 (A0A6P4CIE8)
  L-threonine = 2-oxobutanoate + NH4(+) [RHEA:22108]

Sub-pathway: L-isoleucine from 2-oxobutanoate
Step 1 of 4: acetolactate synthase (EC 2.2.1.6). Genes: LOC107463554 (A0A6P4BHK2), LOC107468663 (A0A6P4C8R3)
  2 pyruvate + H(+) = (2S)-2-acetolactate + CO2 [RHEA:25249]
Step 2 of 4: ketol-acid reductoisomerase (NADP(+)) (EC 1.1.1.86); ketol-acid reductoisomerase [NAD(P)(+)] (EC 1.1.1.383). Genes: LOC107462418 (A0A6P4BWP4), LOC107478046 (A0A6P4CRC7)
  (2R)-2,3-dihydroxy-3-methylbutanoate + NADP(+) = (2S)-2-acetolactate + NADPH + H(+) [RHEA:22068]
  (2R,3R)-2,3-dihydroxy-3-methylpentanoate + NADP(+) = (S)-2-ethyl-2-hydroxy-3-oxobutanoate + NADPH + H(+) [RHEA:13493]
Step 3 of 4: dihydroxy-acid dehydratase (EC 4.2.1.9). Genes: LOC107482646 (A0A6P4CWY4)
  (2R)-2,3-dihydroxy-3-methylbutanoate = 3-methyl-2-oxobutanoate + H2O [RHEA:24809]
  (2R,3R)-2,3-dihydroxy-3-methylpentanoate = (S)-3-methyl-2-oxopentanoate + H2O [RHEA:27694]

Not placed at a step:
Other members. Genes: LOC107481871 (A0A6P4CX19)
